RNA processing > pre-mRNA splicing > spliceosome assembly and disassembly > RNA helicase activities > RNA helicase (Brr2)
Zea mays, MapMan bin assignment (PLAZA 5.0)

Identifier: 16.2.7.1.4
Parent bin: RNA processing > pre-mRNA splicing > spliceosome assembly and disassembly > RNA helicase activities

Genes assigned to this bin (2):
- LOC103633484 (DExH-box ATP-dependent RNA helicase DExH12)
- LOC103639442 (DExH-box ATP-dependent RNA helicase DExH14)
